9601 (GEMsforTrophicLevels): Bile acid recycling
Organism: Pongo abelii
33 reactions and 15 genes.

- H2O + sulfoglycolithocholate => glycolithocholate + H+ + sulfate in the cytosol. Steryl-Sulfatase (EC 3.1.6.2), encoded by STS. PMID 1606923, 10049998.
- AMP + choloyl-CoA + PPi <=> ATP + cholate + CoA in the endoplasmic reticulum. HMR_1848 (EC 6.2.1.7), encoded by SLC27A2 or SLC27A5. PMID 10749848, 10884298, 438652.
- cholate [extracellular] + GSH [cytosol] + HCO3- [cytosol] <=> cholate [cytosol] + GSH [extracellular] + HCO3- [extracellular]. HMR_1875, encoded by SLCO1A2 or SLC7A9. PMID 11076394, 11076396, 14579113.
- cholate [extracellular] + glutathionyl-leukotriene C4 [cytosol] + HCO3- [cytosol] <=> cholate [cytosol] + glutathionyl-leukotriene C4 [extracellular] + HCO3- [extracellular]. HMR_1880, encoded by SLCO1A2 or SLC7A9. PMID 11076394, 11076396, 14579113.
- cholate [extracellular] + HCO3- [cytosol] + S-glutathionyl-2-4-dinitrobenzene [cytosol] <=> cholate [cytosol] + HCO3- [extracellular] + S-glutathionyl-2-4-dinitrobenzene [extracellular]. HMR_1881, encoded by SLCO1A2 or SLC7A9. PMID 11076394, 11076396, 14579113.
- cholate [extracellular] + HCO3- [cytosol] + S-glutathionyl-ethacrynic acid [cytosol] <=> cholate [cytosol] + HCO3- [extracellular] + S-glutathionyl-ethacrynic acid [extracellular]. HMR_1882, encoded by SLCO1A2 or SLC7A9. PMID 11076394, 11076396, 14579113.
- glycocholate [extracellular] + GSH [cytosol] + HCO3- [cytosol] <=> glycocholate [cytosol] + GSH [extracellular] + HCO3- [extracellular]. HMR_1876, encoded by SLCO1A2 or SLC7A9. PMID 11076394, 11076396, 14579113.
- ATP [cytosol] + glycocholate [cytosol] + H2O [cytosol] => ADP [cytosol] + glycocholate [extracellular] + H+ [cytosol] + Pi [cytosol]. HMR_1868, encoded by ABCC4 or ENSPPYG00000006559 or ABCC11 or ABCC3 or ABCB11 or SLC51A. PMID 12663868, 17404808, 11076396.
- glycocholate [extracellular] + Na+ [extracellular] => glycocholate [cytosol] + Na+ [cytosol]. HMR_1862, encoded by SLC10A2 or SLC10A1. PMID 15297262.
- glutathionyl-leukotriene C4 [cytosol] + glycocholate [extracellular] + HCO3- [cytosol] <=> glutathionyl-leukotriene C4 [extracellular] + glycocholate [cytosol] + HCO3- [extracellular]. HMR_1883, encoded by SLCO1A2 or SLC7A9. PMID 11076394, 11076396, 14579113.
- chenodiol [extracellular] + glutathionyl-leukotriene C4 [cytosol] + HCO3- [cytosol] <=> chenodiol [cytosol] + glutathionyl-leukotriene C4 [extracellular] + HCO3- [extracellular]. HMR_1886, encoded by SLCO1A2 or SLC7A9. PMID 11076394, 11076396, 14579113.
- ATP [cytosol] + chenodiol [cytosol] + H2O [cytosol] => ADP [cytosol] + chenodiol [extracellular] + H+ [cytosol] + Pi [cytosol]. HMR_1853, encoded by ABCC2 or ENSPPYG00000007135. PMID 14716480, 15209530, 15297262.
- chenodiol [extracellular] + 2 Na+ [extracellular] => chenodiol [cytosol] + 2 Na+ [cytosol]. HMR_1864, encoded by SLC10A2 or SLC10A1. PMID 11076396, 11819755, 17404808, 6384004.
- chenodiol [extracellular] + HCO3- [cytosol] + S-glutathionyl-2-4-dinitrobenzene [cytosol] <=> chenodiol [cytosol] + HCO3- [extracellular] + S-glutathionyl-2-4-dinitrobenzene [extracellular]. HMR_1887, encoded by SLCO1A2 or SLC7A9. PMID 11076394, 11076396, 14579113.
- chenodiol [extracellular] + HCO3- [cytosol] + S-glutathionyl-ethacrynic acid [cytosol] <=> chenodiol [cytosol] + HCO3- [extracellular] + S-glutathionyl-ethacrynic acid [extracellular]. HMR_1888, encoded by SLCO1A2 or SLC7A9. PMID 11076394, 11076396, 14579113.
- GSH [cytosol] + HCO3- [cytosol] + taurocholate [extracellular] <=> GSH [extracellular] + HCO3- [extracellular] + taurocholate [cytosol]. HMR_1877, encoded by SLCO1A2 or SLC7A9. PMID 11076394, 11076396, 14579113.
- GSH [cytosol] + HCO3- [cytosol] + taurochenodeoxycholate [extracellular] <=> GSH [extracellular] + HCO3- [extracellular] + taurochenodeoxycholate [cytosol]. HMR_1879, encoded by SLCO1A2 or SLC7A9. PMID 11076394, 11076396, 14579113.
- glycocholate [extracellular] + HCO3- [cytosol] + S-glutathionyl-2-4-dinitrobenzene [cytosol] <=> glycocholate [cytosol] + HCO3- [extracellular] + S-glutathionyl-2-4-dinitrobenzene [extracellular]. HMR_1884, encoded by SLCO1A2 or SLC7A9. PMID 11076394, 11076396, 14579113.
- glycocholate [extracellular] + HCO3- [cytosol] + S-glutathionyl-ethacrynic acid [cytosol] <=> glycocholate [cytosol] + HCO3- [extracellular] + S-glutathionyl-ethacrynic acid [extracellular]. HMR_1885, encoded by SLCO1A2 or SLC7A9. PMID 11076394, 11076396, 14579113.
- glutathionyl-leukotriene C4 [cytosol] + HCO3- [cytosol] + taurocholate [extracellular] <=> glutathionyl-leukotriene C4 [extracellular] + HCO3- [extracellular] + taurocholate [cytosol]. HMR_1889, encoded by SLCO1A2 or SLC7A9. PMID 11076394, 11076396, 14579113.
- glutathionyl-leukotriene C4 [cytosol] + HCO3- [cytosol] + taurochenodeoxycholate [extracellular] <=> glutathionyl-leukotriene C4 [extracellular] + HCO3- [extracellular] + taurochenodeoxycholate [cytosol]. HMR_1892, encoded by SLCO1A2 or SLC7A9. PMID 11076394, 11076396, 14579113.
- HCO3- [cytosol] + S-glutathionyl-2-4-dinitrobenzene [cytosol] + taurocholate [extracellular] <=> HCO3- [extracellular] + S-glutathionyl-2-4-dinitrobenzene [extracellular] + taurocholate [cytosol]. HMR_1890, encoded by SLCO1A2 or SLC7A9. PMID 11076394, 11076396, 14579113.
- HCO3- [cytosol] + S-glutathionyl-ethacrynic acid [cytosol] + taurocholate [extracellular] <=> HCO3- [extracellular] + S-glutathionyl-ethacrynic acid [extracellular] + taurocholate [cytosol]. HMR_1891, encoded by SLCO1A2 or SLC7A9. PMID 11076394, 11076396, 14579113.
- HCO3- [cytosol] + S-glutathionyl-2-4-dinitrobenzene [cytosol] + taurochenodeoxycholate [extracellular] <=> HCO3- [extracellular] + S-glutathionyl-2-4-dinitrobenzene [extracellular] + taurochenodeoxycholate [cytosol]. HMR_1893, encoded by SLCO1A2 or SLC7A9. PMID 11076394, 11076396, 14579113.
- HCO3- [cytosol] + S-glutathionyl-ethacrynic acid [cytosol] + taurochenodeoxycholate [extracellular] <=> HCO3- [extracellular] + S-glutathionyl-ethacrynic acid [extracellular] + taurochenodeoxycholate [cytosol]. HMR_1894, encoded by SLCO1A2 or SLC7A9. PMID 11076394, 11076396, 14579113.
- ATP [cytosol] + H2O [cytosol] + taurochenodeoxycholate [cytosol] => ADP [cytosol] + H+ [cytosol] + Pi [cytosol] + taurochenodeoxycholate [extracellular]. HMR_1872, encoded by ABCC4 or ENSPPYG00000006559 or ENSPPYG00000007135 or ABCC3 or ABCB11 or SLC51A. PMID 12663868, 17404808, 11076396.
- 2 Na+ [extracellular] + taurochenodeoxycholate [extracellular] => 2 Na+ [cytosol] + taurochenodeoxycholate [cytosol]. HMR_1866, encoded by SLC10A2 or SLC10A1. PMID 11076396, 11819755, 17404808, 6384004.
- ATP [cytosol] + H2O [cytosol] + taurocholate [cytosol] => ADP [cytosol] + H+ [cytosol] + Pi [cytosol] + taurocholate [extracellular]. HMR_1870, encoded by ABCC4 or ENSPPYG00000006559 or ABCC11 or ABCC3 or ABCB11 or SLC51A. PMID 12663868, 17404808, 11076396.
- 2 Na+ [extracellular] + taurocholate [extracellular] => 2 Na+ [cytosol] + taurocholate [cytosol]. HMR_1865, encoded by SLC10A2 or SLC10A1. PMID 11076396, 11819755, 17404808, 6384004.
- glycocholate [extracellular] + 2 Na+ [extracellular] => glycocholate [cytosol] + 2 Na+ [cytosol]. HMR_1863, encoded by SLC10A2 or SLC10A1. PMID 11076396, 11819755, 17404808, 6384004.
- ATP [cytosol] + bilirubin-bisglucuronoside [cytosol] + H2O [cytosol] => ADP [cytosol] + bilirubin-bisglucuronoside [extracellular] + H+ [cytosol] + Pi [cytosol]. HMR_1896, encoded by ABCC2 or ENSPPYG00000007135 or ABCC3. PMID 16983557, 16847695.
- glycochenodeoxycholate [extracellular] + 2 Na+ [extracellular] => glycochenodeoxycholate [cytosol] + 2 Na+ [cytosol]. HMR_1867, encoded by SLC10A2 or SLC10A1. PMID 11076396, 11819755, 17404808, 6384004.
- ATP [cytosol] + glycochenodeoxycholate [cytosol] + H2O [cytosol] => ADP [cytosol] + glycochenodeoxycholate [extracellular] + H+ [cytosol] + Pi [cytosol]. HMR_1874, encoded by ABCC4 or ENSPPYG00000006559 or ABCC3 or ABCB11 or SLC51A. PMID 12663868, 17404808, 11076396.

Genes: STS, SLC27A2, SLC27A5, ABCC2, ENSPPYG00000007135, SLC10A2, SLC10A1, ABCC4, ENSPPYG00000006559, ABCC11, ABCC3, ABCB11, SLC51A, SLCO1A2, SLC7A9